# Protein biosynthesis > organelle machinery > mitochondrial ribosome biogenesis > small ribosomal subunit proteome > component uS5m

Organism: Glycine max
Source: MapMan bin assignment (MapMan store resource 533)

Genes assigned to this bin (2):
- glyma.06g081400
- LOC100800084 (uncharacterized LOC100800084)

Identifier: 17.6.1.3.4
Parent bin: Protein biosynthesis > organelle machinery > mitochondrial ribosome biogenesis > small ribosomal subunit proteome
